A KEGG organism pathway
Organism: Octadecabacter sp. SW4 (Prokaryotes > Bacteria > Alphaproteobacteria > Octadecabacter)
Derived from the reference map by orthology, which does not show that the pathway is active here.

Reactions
  L-Glutamate => gamma-L-Glutamyl-L-cysteine. ATP + L-Glutamate + L-Cysteine <=> ADP + Orthophosphate + gamma-L-Glutamyl-L-cysteine (R00894, EC 6.3.2.2). Catalysed by glutamate---cysteine ligase: FTO60_14285; glutamate---cysteine ligase / carboxylate-amine ligase: FTO60_08635.
  5-Oxoproline => L-Glutamate. ATP + 5-Oxoproline + 2 H2O <=> ADP + Orthophosphate + L-Glutamate (R00251, EC 3.5.2.9). Catalysed by 5-oxoprolinase (ATP-hydrolysing): FTO60_04295.
  NADPH + Glutathione disulfide => NADP+ + Glutathione. 2 Glutathione + NADP+ <=> Glutathione disulfide + NADPH + H+ (R00115, EC 1.8.1.7). Catalysed by glutathione reductase (NADPH): gor (FTO60_04975), FTO60_02150.
  Glutathione => Cys-Gly + L-Glutamate. Glutathione + H2O <=> Cys-Gly + L-Glutamate (R00494, EC 3.4.19.13). Catalysed by gamma-glutamyltranspeptidase / glutathione hydrolase: FTO60_15135.
  Cys-Gly => Glycine + L-Cysteine. Cys-Gly + H2O <=> L-Cysteine + Glycine (R00899, EC 3.4.11.1, 3.4.11.2). Catalysed by leucyl aminopeptidase: FTO60_06520, FTO60_00505; aminopeptidase N: pepN (FTO60_05500).
  Glutathione + L-Amino acid => (5-L-Glutamyl)-L-amino acid + Cys-Gly. Glutathione + L-Amino acid <=> Cys-Gly + (5-L-Glutamyl)-L-amino acid (R01262, EC 2.3.2.2). Catalysed by gamma-glutamyltranspeptidase / glutathione hydrolase: FTO60_15135.
  RX + Glutathione => R-S-Glutathione. RX + Glutathione <=> Halide + R-S-Glutathione (R03522, EC 2.5.1.18). Catalysed by glutathione S-transferase: FTO60_15675, FTO60_16540, FTO60_13520, FTO60_09955, FTO60_03865, FTO60_04960, FTO60_15505.
  R-S-Glutathione => R-S-Cysteinylglycine + L-Glutamate. R-S-Glutathione + H2O <=> R-S-Cysteinylglycine + L-Glutamate (R03916, EC 2.3.2.2). Catalysed by gamma-glutamyltranspeptidase / glutathione hydrolase: FTO60_15135.
  R-S-Cysteinylglycine => S-Substituted L-cysteine + Glycine. R-S-Cysteinylglycine + H2O <=> S-Substituted L-cysteine + Glycine (R04951, EC 3.4.11.1, 3.4.11.2). Catalysed by leucyl aminopeptidase: FTO60_06520, FTO60_00505; aminopeptidase N: pepN.
  Glutathione <=> Cys-Gly + 5-Oxoproline (R11861, EC 4.3.2.7). Catalysed by glutathione-specific gamma-glutamylcyclotransferase: FTO60_13250.
  Glutathione => Glutathione disulfide. 2 Glutathione + ROOH <=> Glutathione disulfide + H2O + ROH (R12578, EC 1.11.1.27). Catalysed by glutaredoxin/glutathione-dependent peroxiredoxin: FTO60_00690.
  NADP+ => NADPH. Isocitrate + NADP+ <=> 2-Oxoglutarate + CO2 + NADPH + H+ (R00267, EC 1.1.1.42). Catalysed by isocitrate dehydrogenase: FTO60_07020.
  NADP+ => NADPH. 6-Phospho-D-gluconate + NADP+ <=> D-Ribulose 5-phosphate + CO2 + NADPH + H+ (R01528, EC 1.1.1.44). Catalysed by 6-phosphogluconate dehydrogenase: gndA (FTO60_12755).
  NADP+ => NADPH. beta-D-Glucose 6-phosphate + NADP+ <=> D-Glucono-1,5-lactone 6-phosphate + NADPH + H+ (R02736, EC 1.1.1.363, 1.1.1.49). Catalysed by glucose-6-phosphate 1-dehydrogenase: zwf (FTO60_08100).
  L-Ornithine => Putrescine. L-Ornithine <=> Putrescine + CO2 (R00670, EC 4.1.1.17). Catalysed by ornithine decarboxylase: FTO60_11570, FTO60_05595.

Name of this pathway: Glutathione metabolism - Octadecabacter sp. SW4
KEGG pathway oct00480
Class: Metabolism > Metabolism of other amino acids
